L-methionine biosynthesis via salvage pathway in Planococcus halocryophilus

Class: Amino-acid biosynthesis. Proteins placed by automatic annotation (unreviewed entries).

Sub-pathway: S-methyl-5-thio-alpha-D-ribose 1-phosphate from S-methyl-5'-thioadenosine (hydrolase route)
Step 1 of 2: adenosylhomocysteine nucleosidase (EC 3.2.2.9); methylthioadenosine nucleosidase (EC 3.2.2.16). Genes: mtnN (BBI08_02950, A0A1C7DN84)
  S-methyl-5'-thioadenosine + H2O = 5-(methylsulfanyl)-D-ribose + adenine [RHEA:13617]
  5'-deoxyadenosine + H2O = 5-deoxy-D-ribose + adenine [RHEA:29859]
  S-adenosyl-L-homocysteine + H2O = S-(5-deoxy-D-ribos-5-yl)-L-homocysteine + adenine [RHEA:17805]
Step 2 of 2: S-methyl-5-thioribose kinase (EC 2.7.1.100). Genes: mtnK (BBI08_11890, A0A1C7DVH7)
  5-(methylsulfanyl)-D-ribose + ATP = 5-(methylsulfanyl)-alpha-D-ribose 1-phosphate + ADP + H(+) [RHEA:22312]

Sub-pathway: L-methionine from S-methyl-5-thio-alpha-D-ribose 1-phosphate
Step 1 of 6: S-methyl-5-thioribose-1-phosphate isomerase (EC 5.3.1.23). Genes: mtnA (BBI08_11885, A0A1C7DTD7)
  5-(methylsulfanyl)-alpha-D-ribose 1-phosphate = 5-(methylsulfanyl)-D-ribulose 1-phosphate [RHEA:19989]
Step 2 of 6: methylthioribulose 1-phosphate dehydratase (EC 4.2.1.109). Genes: mtnB (BBI08_11905, A0A1C7DSZ9)
  5-(methylsulfanyl)-D-ribulose 1-phosphate = 5-methylsulfanyl-2,3-dioxopentyl phosphate + H2O [RHEA:15549]
Step 3 of 6: 2,3-diketo-5-methylthiopentyl-1-phosphate enolase (EC 5.3.2.5). Genes: mtnW (BBI08_11895, A0A1C7DT01)
  5-methylsulfanyl-2,3-dioxopentyl phosphate = 2-hydroxy-5-methylsulfanyl-3-oxopent-1-enyl phosphate [RHEA:18769]
Step 4 of 6: 2-hydroxy-3-keto-5-methylthiopentenyl-1-phosphate phosphatase (EC 3.1.3.87). Genes: mtnX (BBI08_11900, A0A1C7DTL4)
  2-hydroxy-5-methylsulfanyl-3-oxopent-1-enyl phosphate + H2O = 1,2-dihydroxy-5-(methylsulfanyl)pent-1-en-3-one + phosphate [RHEA:14481]
Step 5 of 6: acireductone dioxygenase (Ni(2+)-requiring) (EC 1.13.11.53); acireductone dioxygenase (Fe(2+)-requiring) (EC 1.13.11.54). Genes: mtnD (BBI08_11910, A0A1C7DSU6)
  1,2-dihydroxy-5-(methylsulfanyl)pent-1-en-3-one + O2 = 3-(methylsulfanyl)propanoate + CO + formate + 2 H(+) [RHEA:14161]
  1,2-dihydroxy-5-(methylsulfanyl)pent-1-en-3-one + O2 = 4-methylsulfanyl-2-oxobutanoate + formate + 2 H(+) [RHEA:24504]
